Glycerophospholipid metabolism in Granulicella tundricola MP5ACTX9
Subsystem of EMBL GEMs Granulicella tundricola MP5ACTX9, a genome-scale metabolic model of Granulicella tundricola MP5ACTX9. It holds 120 reactions and 15 genes.
The model file names no subsystems; reactions are grouped by the subsystem or pathway that their identifiers have in BiGG, VMH, KEGG or MetaCyc, so a group may be only a fragment of its pathway.

- Dodecanoyl-ACP (n-C12:0ACP) + H+ + Phosphate -> Acyl carrier protein + Dodecanoly-phosphate (n-C12:0) in the cytosol. Acyl-(acyl carrier protein):phosphate acyltransferase (C12:0), encoded by WP_013581774.1.
- Dodecanoly-phosphate (n-C12:0) + Glycerol 3-phosphate -> 1-dodecanoyl-sn-glycerol 3-phosphate + H+ + Phosphate in the cytosol. Acyl-phosphate:glycerol-3-phosphate acyltransferase (C12:0), encoded by WP_013579419.1.
- 1-dodecanoyl-sn-glycerol 3-phosphate + Dodecanoyl-ACP (n-C12:0ACP) -> Acyl carrier protein + 1,2-didodecanoyl-sn-glycerol 3-phosphate in the cytosol. 1-tetradecanoyl-sn-glycerol 3-phosphate O-acyltransferase (n-C12:0) (EC 2.3.1.51), encoded by WP_013579444.1 or WP_013581153.1.
- CTP + H+ + 1,2-didodecanoyl-sn-glycerol 3-phosphate -> CDP-1,2-didodecanoylglycerol + Diphosphate in the cytosol. CDP-diacylglycerol synthetase (n-C12:0) (EC 2.7.7.41), encoded by WP_013579484.1.
- CDP-1,2-didodecanoylglycerol + Glycerol 3-phosphate -> CMP + H+ + Phosphatidylglycerophosphate (didodecanoyl, n-C12:0) in the cytosol. Phosphatidylglycerol synthase (n-C12:0) (EC 2.7.8.5), encoded by WP_013581367.1 or WP_013581997.1.
- H2O + Phosphatidylglycerophosphate (didodecanoyl, n-C12:0) -> Phosphatidylglycerol (didodecanoyl, n-C12:0) + Phosphate in the cytosol. Phosphatidylglycerol phosphate phosphatase (n-C14:0) (EC 3.1.3.27), encoded by WP_013579423.1.
- CDP-1,2-didodecanoylglycerol + L-Serine -> CMP + H+ + Phosphatidylserine (didodecanoyl, n-C12:0) in the cytosol. Phosphatidylserine syntase (n-C12:0) (EC 2.7.8.8), encoded by WP_013579562.1.
- H+ + Phosphatidylserine (didodecanoyl, n-C12:0) -> CO2 + Phosphatidylethanolamine (didodecanoyl, n-C12:0) in the cytosol. Phosphatidylserine decarboxylase (n-C12:0) (EC 4.1.1.65), encoded by WP_013579561.1.
- Dodecanoly-phosphate (n-C12:0) + H2O -> Dodecanoate (n-C12:0) + 2 H+ + Phosphate in the cytosol. Acylphosphatase (C12:0), encoded by WP_013581377.1.
- H+ + Myristoyl-ACP (n-C14:0ACP) + Phosphate -> Acyl carrier protein + Tetradecanoyl-phosphate (n-C14:0) in the cytosol. Acyl-(acyl carrier protein):phosphate acyltransferase (C14:0), encoded by WP_013581774.1.
- Glycerol 3-phosphate + Tetradecanoyl-phosphate (n-C14:0) -> 1-tetradecanoyl-sn-glycerol 3-phosphate + H+ + Phosphate in the cytosol. Acyl-phosphate:glycerol-3-phosphate acyltransferase (C14:0), encoded by WP_013579419.1.
- 1-tetradecanoyl-sn-glycerol 3-phosphate + Myristoyl-ACP (n-C14:0ACP) -> Acyl carrier protein + 1,2-ditetradecanoyl-sn-glycerol 3-phosphate in the cytosol. 1-tetradecanoyl-sn-glycerol 3-phosphate O-acyltransferase (n-C14:0) (EC 2.3.1.51), encoded by WP_013579444.1 or WP_013581153.1.
- CTP + H+ + 1,2-ditetradecanoyl-sn-glycerol 3-phosphate -> CDP-1,2-ditetradecanoylglycerol + Diphosphate in the cytosol. CDP-diacylglycerol synthetase (n-C14:0) (EC 2.7.7.41), encoded by WP_013579484.1.
- CDP-1,2-ditetradecanoylglycerol + Glycerol 3-phosphate -> CMP + H+ + Phosphatidylglycerophosphate (ditetradecanoyl, n-C14:0) in the cytosol. Phosphatidylglycerol synthase (n-C14:0), encoded by WP_013581367.1 or WP_013581997.1.
- H2O + Phosphatidylglycerophosphate (ditetradecanoyl, n-C14:0) -> Phosphatidylglycerol (ditetradecanoyl, n-C14:0) + Phosphate in the cytosol. Phosphatidylglycerol phosphate phosphatase (n-C14:0), encoded by WP_013579423.1.
- CDP-1,2-ditetradecanoylglycerol + L-Serine -> CMP + H+ + Phosphatidylserine (ditetradecanoyl, n-C14:0) in the cytosol. Phosphatidylserine syntase (n-C14:0), encoded by WP_013579562.1.
- H+ + Phosphatidylserine (ditetradecanoyl, n-C14:0) -> CO2 + Phosphatidylethanolamine (ditetradecanoyl, n-C14:0) in the cytosol. Phosphatidylserine decarboxylase (n-C14:0), encoded by WP_013579561.1.
- H2O + Tetradecanoyl-phosphate (n-C14:0) -> 2 H+ + Phosphate + Tetradecanoate (n-C14:0) in the cytosol. Acylphosphatase (C14:0), encoded by WP_013581377.1.
- H+ + Phosphate + Cis-tetradec-7-enoyl-[acyl-carrier protein] (n-C14:1) -> Acyl carrier protein + Tetradecanoyl-phosphate (n-C14:1) in the cytosol. Acyl-(acyl carrier protein):phosphate acyltransferase (C14:1), encoded by WP_013581774.1.
- Glycerol 3-phosphate + Tetradecanoyl-phosphate (n-C14:1) -> 1-tetradec-7-enoyl-sn-glycerol 3-phosphate + H+ + Phosphate in the cytosol. Acyl-phosphate:glycerol-3-phosphate acyltransferase (C14:1), encoded by WP_013579419.1.
- 1-tetradec-7-enoyl-sn-glycerol 3-phosphate + Cis-tetradec-7-enoyl-[acyl-carrier protein] (n-C14:1) -> Acyl carrier protein + 1,2-ditetradec-7-enoyl-sn-glycerol 3-phosphate in the cytosol. 1-tetradec-7-enoyl-sn-glycerol 3-phosphate O-acyltransferase (n-C14:1) (EC 2.3.1.51), encoded by WP_013579444.1 or WP_013581153.1.
- CTP + H+ + 1,2-ditetradec-7-enoyl-sn-glycerol 3-phosphate -> CDP-1,2-ditetradec-7-enoylglycerol + Diphosphate in the cytosol. CDP-diacylglycerol synthetase (n-C14:1) (EC 2.7.7.41), encoded by WP_013579484.1.
- CDP-1,2-ditetradec-7-enoylglycerol + Glycerol 3-phosphate -> CMP + H+ + Phosphatidylglycerophosphate (ditetradec-7-enoyl, n-C14:1) in the cytosol. Phosphatidylglycerol synthase (n-C14:1), encoded by WP_013581367.1 or WP_013581997.1.
- H2O + Phosphatidylglycerophosphate (ditetradec-7-enoyl, n-C14:1) -> Phosphatidylglycerol (ditetradec-7-enoyl, n-C14:1) + Phosphate in the cytosol. Phosphatidylglycerol phosphate phosphatase (n-C14:1), encoded by WP_013579423.1.
- CDP-1,2-ditetradec-7-enoylglycerol + L-Serine -> CMP + H+ + Phosphatidylserine (ditetradec-7-enoyl, n-C14:1) in the cytosol. Phosphatidylserine syntase (n-C14:1), encoded by WP_013579562.1.
- H+ + Phosphatidylserine (ditetradec-7-enoyl, n-C14:1) -> CO2 + Phosphatidylethanolamine (ditetradec-7-enoyl, n-C14:1) in the cytosol. Phosphatidylserine decarboxylase (n-C14:1), encoded by WP_013579561.1.
- H2O + Tetradecanoyl-phosphate (n-C14:1) -> 2 H+ + Phosphate + Tetradecenoate (n-C14:1) in the cytosol. Acylphosphatase (C14:1), encoded by WP_013581377.1.
- H+ + Palmitoyl-ACP (n-C16:0ACP) + Phosphate -> Acyl carrier protein + Hexadecanoyl-phosphate (n-C16:0) in the cytosol. Acyl-(acyl carrier protein):phosphate acyltransferase (C16:0), encoded by WP_013581774.1.
- Glycerol 3-phosphate + Hexadecanoyl-phosphate (n-C16:0) -> 1-hexadecanoyl-sn-glycerol 3-phosphate + H+ + Phosphate in the cytosol. Acyl-phosphate:glycerol-3-phosphate acyltransferase (C16:0), encoded by WP_013579419.1.
- 1-hexadecanoyl-sn-glycerol 3-phosphate + Palmitoyl-ACP (n-C16:0ACP) -> Acyl carrier protein + 1,2-dihexadecanoyl-sn-glycerol 3-phosphate in the cytosol. 1-hexadecanoyl-sn-glycerol 3-phosphate O-acyltransferase (n-C16:0) (EC 2.3.1.51), encoded by WP_013579444.1 or WP_013581153.1.
- CTP + H+ + 1,2-dihexadecanoyl-sn-glycerol 3-phosphate -> CDP-1,2-dihexadecanoylglycerol + Diphosphate in the cytosol. CDP-diacylglycerol synthetase (n-C16:0) (EC 2.7.7.41), encoded by WP_013579484.1.
- CDP-1,2-dihexadecanoylglycerol + Glycerol 3-phosphate -> CMP + H+ + Phosphatidylglycerophosphate (dihexadecanoyl, n-C16:0) in the cytosol. Phosphatidylglycerol synthase (n-C16:0) (EC 2.7.8.5), encoded by WP_013581367.1 or WP_013581997.1.
- H2O + Phosphatidylglycerophosphate (dihexadecanoyl, n-C16:0) -> Phosphatidylglycerol (dihexadecanoyl, n-C16:0) + Phosphate in the cytosol. Phosphatidylglycerol phosphate phosphatase (n-C16:0) (EC 3.1.3.27), encoded by WP_013579423.1.
- CDP-1,2-dihexadecanoylglycerol + L-Serine -> CMP + H+ + Phosphatidylserine (dihexadecanoyl, n-C16:0) in the cytosol. Phosphatidylserine syntase (n-C16:0) (EC 2.7.8.8), encoded by WP_013579562.1.
- H+ + Phosphatidylserine (dihexadecanoyl, n-C16:0) -> CO2 + Phosphatidylethanolamine (dihexadecanoyl, n-C16:0) in the cytosol. Phosphatidylserine decarboxylase (n-C16:0) (EC 4.1.1.65), encoded by WP_013579561.1.
- H2O + Hexadecanoyl-phosphate (n-C16:0) -> 2 H+ + Hexadecanoate (n-C16:0) + Phosphate in the cytosol. Acylphosphatase (C16:0), encoded by WP_013581377.1.
- 2-Acyl-sn-glycero-3-phosphoethanolamine (n-C16:0) + ATP + Hexadecanoate (n-C16:0) -> AMP + Phosphatidylethanolamine (dihexadecanoyl, n-C16:0) + Diphosphate in the cytosol. 2-acyl-glycerophospho-ethanolamine acyltransferase (n-C16:0) (EC 2.3.1.40), encoded by WP_013581029.1.
- H+ + Cis-hexadec-9-enoyl-[acyl-carrier protein] (n-C16:1) + Phosphate -> Acyl carrier protein + Hexadecanoyl-phosphate (n-C16:1) in the cytosol. Acyl-(acyl carrier protein):phosphate acyltransferase (C16:1), encoded by WP_013581774.1.
- Glycerol 3-phosphate + Hexadecanoyl-phosphate (n-C16:1) -> 1-hexadec-9-enoyl-sn-glycerol 3-phosphate + H+ + Phosphate in the cytosol. Acyl-phosphate:glycerol-3-phosphate acyltransferase (C16:1), encoded by WP_013579419.1.
- 1-hexadec-9-enoyl-sn-glycerol 3-phosphate + Cis-hexadec-9-enoyl-[acyl-carrier protein] (n-C16:1) -> Acyl carrier protein + 1,2-dihexadec-9-enoyl-sn-glycerol 3-phosphate in the cytosol. 1-hexadec-7-enoyl-sn-glycerol 3-phosphate O-acyltransferase (n-C16:1) (EC 2.3.1.51), encoded by WP_013579444.1 or WP_013581153.1.
- CTP + H+ + 1,2-dihexadec-9-enoyl-sn-glycerol 3-phosphate -> CDP-1,2-dihexadec-9-enoylglycerol + Diphosphate in the cytosol. CDP-diacylglycerol synthetase (n-C16:1) (EC 2.7.7.41), encoded by WP_013579484.1.
- CDP-1,2-dihexadec-9-enoylglycerol + Glycerol 3-phosphate -> CMP + H+ + Phosphatidylglycerophosphate (dihexadec-9-enoyl, n-C16:1) in the cytosol. Phosphatidylglycerol synthase (n-C16:1) (EC 2.7.8.5), encoded by WP_013581367.1 or WP_013581997.1.
- H2O + Phosphatidylglycerophosphate (dihexadec-9-enoyl, n-C16:1) -> Phosphatidylglycerol (dihexadec-9-enoyl, n-C16:1) + Phosphate in the cytosol. Phosphatidylglycerol phosphate phosphatase (n-C16:1) (EC 3.1.3.27), encoded by WP_013579423.1.
- CDP-1,2-dihexadec-9-enoylglycerol + L-Serine -> CMP + H+ + Phosphatidylserine (dihexadec-9-enoyl, n-C16:1) in the cytosol. Phosphatidylserine syntase (n-C16:1) (EC 2.7.8.8), encoded by WP_013579562.1.
- H+ + Phosphatidylserine (dihexadec-9-enoyl, n-C16:1) -> CO2 + Phosphatidylethanolamine (dihexadec-9enoyl, n-C16:1) in the cytosol. Phosphatidylserine decarboxylase (n-C16:1) (EC 4.1.1.65), encoded by WP_013579561.1.
- H2O + Hexadecanoyl-phosphate (n-C16:1) -> 2 H+ + Hexadecenoate (n-C16:1) + Phosphate in the cytosol. Acylphosphatase (C16:1), encoded by WP_013581377.1.
- H+ + Octadecanoyl-ACP (n-C18:0ACP) + Phosphate -> Acyl carrier protein + Octadecanoyl-phosphate (n-C18:0) in the cytosol. Acyl-(acyl carrier protein):phosphate acyltransferase (C18:0), encoded by WP_013581774.1.
- Glycerol 3-phosphate + Octadecanoyl-phosphate (n-C18:0) -> 1-octadecanoyl-sn-glycerol 3-phosphate + H+ + Phosphate in the cytosol. Acyl-phosphate:glycerol-3-phosphate acyltransferase (C18:0), encoded by WP_013579419.1.
- 1-octadecanoyl-sn-glycerol 3-phosphate + Octadecanoyl-ACP (n-C18:0ACP) -> Acyl carrier protein + 1,2-dioctadecanoyl-sn-glycerol 3-phosphate in the cytosol. 1-octadecanoyl-sn-glycerol 3-phosphate O-acyltransferase (n-C18:0) (EC 2.3.1.51), encoded by WP_013579444.1 or WP_013581153.1.
- CTP + H+ + 1,2-dioctadecanoyl-sn-glycerol 3-phosphate -> CDP-1,2-dioctadecanoylglycerol + Diphosphate in the cytosol. CDP-diacylglycerol synthetase (n-C18:0) (EC 2.7.7.41), encoded by WP_013579484.1.
- CDP-1,2-dioctadecanoylglycerol + Glycerol 3-phosphate -> CMP + H+ + Phosphatidylglycerophosphate (dioctadecanoyl, n-C18:0) in the cytosol. Phosphatidylglycerol synthase (n-C18:0) (EC 2.7.8.5), encoded by WP_013581367.1 or WP_013581997.1.
- H2O + Phosphatidylglycerophosphate (dioctadecanoyl, n-C18:0) -> Phosphatidylglycerol (dioctadecanoyl, n-C18:0) + Phosphate in the cytosol. Phosphatidylglycerol phosphate phosphatase (n-C18:0) (EC 3.1.3.27), encoded by WP_013579423.1.
- CDP-1,2-dioctadecanoylglycerol + L-Serine -> CMP + H+ + Phosphatidylserine (dioctadecanoyl, n-C18:0) in the cytosol. Phosphatidylserine syntase (n-C18:0) (EC 2.7.8.8), encoded by WP_013579562.1.
- H+ + Phosphatidylserine (dioctadecanoyl, n-C18:0) -> CO2 + Phosphatidylethanolamine (dioctadecanoyl, n-C18:0) in the cytosol. Phosphatidylserine decarboxylase (n-C18:0) (EC 4.1.1.65), encoded by WP_013579561.1.
- H2O + Octadecanoyl-phosphate (n-C18:0) -> 2 H+ + Octadecanoate (n-C18:0) + Phosphate in the cytosol. Acylphosphatase (C18:0), encoded by WP_013581377.1.
- 2-Acyl-sn-glycero-3-phosphoethanolamine (n-C18:0) + ATP + Octadecanoate (n-C18:0) -> AMP + Phosphatidylethanolamine (dioctadecanoyl, n-C18:0) + Diphosphate in the cytosol. 2-acyl-glycerophospho-ethanolamine acyltransferase (n-C18:0) (EC 2.3.1.40), encoded by WP_013581029.1.
- H+ + Cis-octadec-11-enoyl-[acyl-carrier protein] (n-C18:1) + Phosphate -> Acyl carrier protein + Octadecanoyl-phosphate (n-C18:1) in the cytosol. Acyl-(acyl carrier protein):phosphate acyltransferase (C18:1), encoded by WP_013581774.1.
- Glycerol 3-phosphate + Octadecanoyl-phosphate (n-C18:1) -> 1-octadec-11-enoyl-sn-glycerol 3-phosphate + H+ + Phosphate in the cytosol. Acyl-phosphate:glycerol-3-phosphate acyltransferase (C18:1), encoded by WP_013579419.1.
- 1-octadec-11-enoyl-sn-glycerol 3-phosphate + Cis-octadec-11-enoyl-[acyl-carrier protein] (n-C18:1) -> Acyl carrier protein + 1,2-dioctadec-11-enoyl-sn-glycerol 3-phosphate in the cytosol. 1-octadec-7-enoyl-sn-glycerol 3-phosphate O-acyltransferase (n-C18:1) (EC 2.3.1.51), encoded by WP_013579444.1 or WP_013581153.1.
- CTP + H+ + 1,2-dioctadec-11-enoyl-sn-glycerol 3-phosphate -> CDP-1,2-dioctadec-11-enoylglycerol + Diphosphate in the cytosol. CDP-diacylglycerol synthetase (n-C18:1) (EC 2.7.7.41), encoded by WP_013579484.1.
- CDP-1,2-dioctadec-11-enoylglycerol + Glycerol 3-phosphate -> CMP + H+ + Phosphatidylglycerophosphate (dioctadec-11-enoyl, n-C18:1) in the cytosol. Phosphatidylglycerol synthase (n-C18:1) (EC 2.7.8.5), encoded by WP_013581367.1 or WP_013581997.1.
- H2O + Phosphatidylglycerophosphate (dioctadec-11-enoyl, n-C18:1) -> Phosphatidylglycerol (dioctadec-11-enoyl, n-C18:1) + Phosphate in the cytosol. Phosphatidylglycerol phosphate phosphatase (n-C18:1) (EC 3.1.3.27), encoded by WP_013579423.1.
- CDP-1,2-dioctadec-11-enoylglycerol + L-Serine -> CMP + H+ + Phosphatidylserine (dioctadec-11-enoyl, n-C18:1) in the cytosol. Phosphatidylserine syntase (n-C18:1) (EC 2.7.8.8), encoded by WP_013579562.1.
- H+ + Phosphatidylserine (dioctadec-11-enoyl, n-C18:1) -> CO2 + Phosphatidylethanolamine (dioctadec-11-enoyl, n-C18:1) in the cytosol. Phosphatidylserine decarboxylase (n-C18:1) (EC 4.1.1.65), encoded by WP_013579561.1.
- H2O + Octadecanoyl-phosphate (n-C18:1) -> 2 H+ + Octadecenoate (n-C18:1) + Phosphate in the cytosol. Acylphosphatase (C18:1), encoded by WP_013581377.1.
- Acetol + H+ + NADH -> (R)-Propane-1,2-diol + NAD+ in the cytosol. Aldose reductase (acetol), no gene assigned.
- Sn-Glycero-3-phosphoethanolamine + H2O -> Ethanolamine + Glycerol 3-phosphate + H+ in the cytosol. Glycerophosphodiester phosphodiesterase (Glycerophosphoethanolamine) (EC 3.1.4.46), encoded by WP_013578464.1.
- Glycerol 3-phosphate + NAD+ <-> Dihydroxyacetone phosphate + H+ + NADH in the cytosol. Glycerol-3-phosphate dehydrogenase (NAD) (EC 1.1.1.94), encoded by WP_013579418.1.
- 2-Acyl-sn-glycero-3-phosphoglycerol (n-C18:1) + H2O -> Glycerophosphoglycerol + H+ + Octadecenoate (n-C18:1) in the cytosol. Lysophospholipase L2 (2-acylglycerophosphoglycerol, n-C18:1), no gene assigned.
- Glycerophosphoglycerol + H2O -> Glycerol + Glycerol 3-phosphate + H+ in the cytosol. Glycerophosphodiester phosphodiesterase (Glycerophosphoglycerol) (EC 3.1.4.46), encoded by WP_013578464.1.
- H2O + Phosphatidylglycerophosphate (didodecanoyl, n-C12:0) -> Phosphatidylglycerol (didodecanoyl, n-C12:0) + Phosphate in the periplasm. Phosphatidylglycerol phosphate phosphatase (periplasm, n-C14:0) (EC 3.1.3.27), encoded by WP_013579423.1.
- H2O + Phosphatidylglycerol (didodecanoyl, n-C12:0) -> 1-Acyl-sn-glycero-3-phosphoglycerol (n-C12:0) + Dodecanoate (n-C12:0) + H+ in the periplasm. Phospholipase A2 (phosphatidylglycerol, n-C12:0) (periplasm), no gene assigned.
- 1-Acyl-sn-glycero-3-phosphoglycerol (n-C12:0) + H2O -> Dodecanoate (n-C12:0) + Glycerophosphoglycerol + H+ in the periplasm. Lysophospholipase L1 (2-acylglycerophosphoglycerol, n-C12:0) (periplasm), encoded by WP_013580641.1.
- H2O + Phosphatidylglycerophosphate (ditetradecanoyl, n-C14:0) -> Phosphatidylglycerol (ditetradecanoyl, n-C14:0) + Phosphate in the periplasm. Phosphatidylglycerol phosphate phosphatase (periplasm, n-C14:0), encoded by WP_013579423.1.
- H2O + Phosphatidylglycerol (ditetradecanoyl, n-C14:0) -> 1-Acyl-sn-glycero-3-phosphoglycerol (n-C14:0) + H+ + Tetradecanoate (n-C14:0) in the periplasm. Phospholipase A2 (phosphatidylglycerol, n-C14:0) (periplasm), no gene assigned.
- 1-Acyl-sn-glycero-3-phosphoglycerol (n-C14:0) + H2O -> Glycerophosphoglycerol + H+ + Tetradecanoate (n-C14:0) in the periplasm. Lysophospholipase L1 (2-acylglycerophosphoglycerol, n-C14:0) (periplasm), encoded by WP_013580641.1.
- H2O + Phosphatidylglycerophosphate (ditetradec-7-enoyl, n-C14:1) -> Phosphatidylglycerol (ditetradec-7-enoyl, n-C14:1) + Phosphate in the periplasm. Phosphatidylglycerol phosphate phosphatase (periplasm, n-C14:1), encoded by WP_013579423.1.
- H2O + Phosphatidylglycerol (ditetradec-7-enoyl, n-C14:1) -> 1-Acyl-sn-glycero-3-phosphoglycerol (n-C14:1) + H+ + Tetradecenoate (n-C14:1) in the periplasm. Phospholipase A2 (phosphatidylglycerol, n-C14:1) (periplasm), no gene assigned.
- 1-Acyl-sn-glycero-3-phosphoglycerol (n-C14:1) + H2O -> Glycerophosphoglycerol + H+ + Tetradecenoate (n-C14:1) in the periplasm. Lysophospholipase L1 (2-acylglycerophosphoglycerol, n-C14:1) (periplasm), encoded by WP_013580641.1.
- H2O + Phosphatidylglycerophosphate (dihexadecanoyl, n-C16:0) -> Phosphatidylglycerol (dihexadecanoyl, n-C16:0) + Phosphate in the periplasm. Phosphatidylglycerol phosphate phosphatase (periplasm, n-C16:0) (EC 3.1.3.27), encoded by WP_013579423.1.
- H2O + Phosphatidylglycerol (dihexadecanoyl, n-C16:0) -> 1-Acyl-sn-glycero-3-phosphoglycerol (n-C16:0) + H+ + Hexadecanoate (n-C16:0) in the periplasm. Phospholipase A2 (phosphatidylglycerol, n-C16:0) (periplasm), no gene assigned.
- 1-Acyl-sn-glycero-3-phosphoglycerol (n-C16:0) + H2O -> Glycerophosphoglycerol + H+ + Hexadecanoate (n-C16:0) in the periplasm. Lysophospholipase L1 (2-acylglycerophosphoglycerol, n-C16:0) (periplasm), encoded by WP_013580641.1.
- H2O + Phosphatidylglycerophosphate (dihexadec-9-enoyl, n-C16:1) -> Phosphatidylglycerol (dihexadec-9-enoyl, n-C16:1) + Phosphate in the periplasm. Phosphatidylglycerol phosphate phosphatase (periplasm, n-C16:1) (EC 3.1.3.27), encoded by WP_013579423.1.
- H2O + Phosphatidylglycerol (dihexadec-9-enoyl, n-C16:1) -> 1-Acyl-sn-glycero-3-phosphoglycerol (n-C16:1) + H+ + Hexadecenoate (n-C16:1) in the periplasm. Phospholipase A2 (phosphatidylglycerol, n-C16:1) (periplasm), no gene assigned.
- 1-Acyl-sn-glycero-3-phosphoglycerol (n-C16:1) + H2O -> Glycerophosphoglycerol + H+ + Hexadecenoate (n-C16:1) in the periplasm. Lysophospholipase L1 (2-acylglycerophosphoglycerol, n-C16:1) (periplasm), encoded by WP_013580641.1.
- H2O + Phosphatidylglycerophosphate (dioctadecanoyl, n-C18:0) -> Phosphatidylglycerol (dioctadecanoyl, n-C18:0) + Phosphate in the periplasm. Phosphatidylglycerol phosphate phosphatase (periplasm, n-C18:0) (EC 3.1.3.27), encoded by WP_013579423.1.
- H2O + Phosphatidylglycerol (dioctadecanoyl, n-C18:0) -> 1-Acyl-sn-glycero-3-phosphoglycerol (n-C18:0) + H+ + Octadecanoate (n-C18:0) in the periplasm. Phospholipase A2 (phosphatidylglycerol, n-C18:0) (periplasm), no gene assigned.
- 1-Acyl-sn-glycero-3-phosphoglycerol (n-C18:0) + H2O -> Glycerophosphoglycerol + H+ + Octadecanoate (n-C18:0) in the periplasm. Lysophospholipase L1 (2-acylglycerophosphoglycerol, n-C18:0) (periplasm), encoded by WP_013580641.1.
- H2O + Phosphatidylglycerophosphate (dioctadec-11-enoyl, n-C18:1) -> Phosphatidylglycerol (dioctadec-11-enoyl, n-C18:1) + Phosphate in the periplasm. Phosphatidylglycerol phosphate phosphatase (periplasm, n-C18:1) (EC 3.1.3.27), encoded by WP_013579423.1.
- H2O + Phosphatidylglycerol (dioctadec-11-enoyl, n-C18:1) -> 2-Acyl-sn-glycero-3-phosphoglycerol (n-C18:1) + H+ + Octadecenoate (n-C18:1) in the periplasm. Phospholipase A1 (phosphatidylglycerol, n-C18:1) (periplasm), no gene assigned.
- H2O + Phosphatidylglycerol (dioctadec-11-enoyl, n-C18:1) -> 1-Acyl-sn-glycero-3-phosphoglycerol (n-C18:1) + H+ + Octadecenoate (n-C18:1) in the periplasm. Phospholipase A2 (phosphatidylglycerol, n-C18:1) (periplasm), no gene assigned.
- 1-Acyl-sn-glycero-3-phosphoglycerol (n-C18:1) + H2O -> Glycerophosphoglycerol + H+ + Octadecenoate (n-C18:1) in the periplasm. Lysophospholipase L1 (2-acylglycerophosphoglycerol, n-C18:1) (periplasm), encoded by WP_013580641.1.
- H2O + 1,2-didodecanoyl-sn-glycerol 3-phosphate -> 1-dodecanoyl-sn-glycerol 3-phosphate + Dodecanoate (n-C12:0) + H+ in the periplasm. Phospholipase A2 (phosphatidate, n-C12:0) (periplasm) (EC 3.1.1.4), no gene assigned.
- 1-dodecanoyl-sn-glycerol 3-phosphate + H2O -> Dodecanoate (n-C12:0) + Glycerol 3-phosphate + H+ in the periplasm. Lysophospholipase L1 (2-acylglycerophosphotidate, n-C12:0) (periplasm) (EC 3.1.1.5), encoded by WP_013580641.1.
- H2O + 1,2-ditetradecanoyl-sn-glycerol 3-phosphate -> 1-tetradecanoyl-sn-glycerol 3-phosphate + H+ + Tetradecanoate (n-C14:0) in the periplasm. Phospholipase A2 (phosphatidate, n-C14:0) (periplasm) (EC 3.1.1.4), no gene assigned.
- 1-tetradecanoyl-sn-glycerol 3-phosphate + H2O -> Glycerol 3-phosphate + H+ + Tetradecanoate (n-C14:0) in the periplasm. Lysophospholipase L1 (2-acylglycerophosphotidate, n-C14:0) (periplasm) (EC 3.1.1.5), encoded by WP_013580641.1.
- H2O + 1,2-ditetradec-7-enoyl-sn-glycerol 3-phosphate -> 1-tetradec-7-enoyl-sn-glycerol 3-phosphate + H+ + Tetradecenoate (n-C14:1) in the periplasm. Phospholipase A2 (phosphatidate, n-C14:1) (periplasm) (EC 3.1.1.4), no gene assigned.
- 1-tetradec-7-enoyl-sn-glycerol 3-phosphate + H2O -> Glycerol 3-phosphate + H+ + Tetradecenoate (n-C14:1) in the periplasm. Lysophospholipase L1 (2-acylglycerophosphotidate, n-C14:1) (periplasm) (EC 3.1.1.5), encoded by WP_013580641.1.
- H2O + 1,2-dihexadecanoyl-sn-glycerol 3-phosphate -> 1-hexadecanoyl-sn-glycerol 3-phosphate + H+ + Hexadecanoate (n-C16:0) in the periplasm. Phospholipase A2 (phosphatidate, n-C16:0) (periplasm) (EC 3.1.1.4), no gene assigned.
- 1-hexadecanoyl-sn-glycerol 3-phosphate + H2O -> Glycerol 3-phosphate + H+ + Hexadecanoate (n-C16:0) in the periplasm. Lysophospholipase L1 (2-acylglycerophosphotidate, n-C16:0) (periplasm) (EC 3.1.1.5), encoded by WP_013580641.1.
- H2O + 1,2-dihexadec-9-enoyl-sn-glycerol 3-phosphate -> 1-hexadec-9-enoyl-sn-glycerol 3-phosphate + H+ + Hexadecenoate (n-C16:1) in the periplasm. Phospholipase A2 (phosphatidate, n-C16:1) (periplasm), no gene assigned.
- 1-hexadec-9-enoyl-sn-glycerol 3-phosphate + H2O -> Glycerol 3-phosphate + H+ + Hexadecenoate (n-C16:1) in the periplasm. Lysophospholipase L1 (2-acylglycerophosphotidate, n-C16:1) (periplasm), encoded by WP_013580641.1.
- H2O + 1,2-dioctadecanoyl-sn-glycerol 3-phosphate -> 1-octadecanoyl-sn-glycerol 3-phosphate + H+ + Octadecanoate (n-C18:0) in the periplasm. Phospholipase A2 (phosphatidate, n-C18:0) (periplasm) (EC 3.1.1.4), no gene assigned.
- 1-octadecanoyl-sn-glycerol 3-phosphate + H2O -> Glycerol 3-phosphate + H+ + Octadecanoate (n-C18:0) in the periplasm. Lysophospholipase L1 (2-acylglycerophosphotidate, n-C18:0) (periplasm) (EC 3.1.1.5), encoded by WP_013580641.1.
- H2O + 1,2-dioctadec-11-enoyl-sn-glycerol 3-phosphate -> 1-octadec-11-enoyl-sn-glycerol 3-phosphate + H+ + Octadecenoate (n-C18:1) in the periplasm. Phospholipase A2 (phosphatidate, n-C18:1) (periplasm), no gene assigned.
- 1-octadec-11-enoyl-sn-glycerol 3-phosphate + H2O -> Glycerol 3-phosphate + H+ + Octadecenoate (n-C18:1) in the periplasm. Lysophospholipase L1 (2-acylglycerophosphotidate, n-C18:1) (periplasm), encoded by WP_013580641.1.
- H2O + Phosphatidylethanolamine (didodecanoyl, n-C12:0) -> 1-Acyl-sn-glycero-3-phosphoethanolamine (n-C12:0) + Dodecanoate (n-C12:0) + H+ in the periplasm. Phospholipase A2 (phosphatidylethanolamine, n-C12:0) (periplasm), no gene assigned.
- 1-Acyl-sn-glycero-3-phosphoethanolamine (n-C12:0) + H2O -> Dodecanoate (n-C12:0) + Sn-Glycero-3-phosphoethanolamine + H+ in the periplasm. Lysophospholipase L1 (2-acylglycerophosphoethanolamine, n-C12:0) (periplasm), encoded by WP_013580641.1.
- H2O + Phosphatidylethanolamine (ditetradecanoyl, n-C14:0) -> 1-Acyl-sn-glycero-3-phosphoethanolamine (n-C14:0) + H+ + Tetradecanoate (n-C14:0) in the periplasm. Phospholipase A2 (phosphatidylethanolamine, n-C14:0) (periplasm), no gene assigned.
- 1-Acyl-sn-glycero-3-phosphoethanolamine (n-C14:0) + H2O -> Sn-Glycero-3-phosphoethanolamine + H+ + Tetradecanoate (n-C14:0) in the periplasm. Lysophospholipase L1 (2-acylglycerophosphoethanolamine, n-C14:0) (periplasm), encoded by WP_013580641.1.
- H2O + Phosphatidylethanolamine (ditetradec-7-enoyl, n-C14:1) -> 1-Acyl-sn-glycero-3-phosphoethanolamine (n-C14:1) + H+ + Tetradecenoate (n-C14:1) in the periplasm. Phospholipase A2 (phosphatidylethanolamine, n-C14:1) (periplasm), no gene assigned.
- 1-Acyl-sn-glycero-3-phosphoethanolamine (n-C14:1) + H2O -> Sn-Glycero-3-phosphoethanolamine + H+ + Tetradecenoate (n-C14:1) in the periplasm. Lysophospholipase L1 (2-acylglycerophosphoethanolamine, n-C14:1) (periplasm), encoded by WP_013580641.1.
- H2O + Phosphatidylethanolamine (dihexadecanoyl, n-C16:0) -> 1-Acyl-sn-glycero-3-phosphoethanolamine (n-C16:0) + H+ + Hexadecanoate (n-C16:0) in the periplasm. Phospholipase A2 (phosphatidylethanolamine, n-C16:0) (periplasm), no gene assigned.
- 1-Acyl-sn-glycero-3-phosphoethanolamine (n-C16:0) + H2O -> Sn-Glycero-3-phosphoethanolamine + H+ + Hexadecanoate (n-C16:0) in the periplasm. Lysophospholipase L1 (2-acylglycerophosphoethanolamine, n-C16:0) (periplasm), encoded by WP_013580641.1.
- H2O + Phosphatidylethanolamine (dihexadec-9enoyl, n-C16:1) -> 1-Acyl-sn-glycero-3-phosphoethanolamine (n-C16:1) + H+ + Hexadecenoate (n-C16:1) in the periplasm. Phospholipase A2 (phosphatidylethanolamine, n-C16:1) (periplasm), no gene assigned.
- 1-Acyl-sn-glycero-3-phosphoethanolamine (n-C16:1) + H2O -> Sn-Glycero-3-phosphoethanolamine + H+ + Hexadecenoate (n-C16:1) in the periplasm. Lysophospholipase L1 (2-acylglycerophosphoethanolamine, n-C16:1) (periplasm), encoded by WP_013580641.1.
- H2O + Phosphatidylethanolamine (dioctadecanoyl, n-C18:0) -> 1-Acyl-sn-glycero-3-phosphoethanolamine (n-C18:0) + H+ + Octadecanoate (n-C18:0) in the periplasm. Phospholipase A2 (phosphatidylethanolamine, n-C18:0) (periplasm), no gene assigned.
- 1-Acyl-sn-glycero-3-phosphoethanolamine (n-C18:0) + H2O -> Sn-Glycero-3-phosphoethanolamine + H+ + Octadecanoate (n-C18:0) in the periplasm. Lysophospholipase L1 (2-acylglycerophosphoethanolamine, n-C18:0) (periplasm), encoded by WP_013580641.1.
- H2O + Phosphatidylethanolamine (dioctadec-11-enoyl, n-C18:1) -> 1-Acyl-sn-glycero-3-phosphoethanolamine (n-C18:1) + H+ + Octadecenoate (n-C18:1) in the periplasm. Phospholipase A2 (phosphatidylethanolamine, n-C18:1) (periplasm), no gene assigned.
- 1-Acyl-sn-glycero-3-phosphoethanolamine (n-C18:1) + H2O -> Sn-Glycero-3-phosphoethanolamine + H+ + Octadecenoate (n-C18:1) in the periplasm. Lysophospholipase L1 (2-acylglycerophosphoethanolamine, n-C18:1) (periplasm), encoded by WP_013580641.1.

Genes: WP_013581029.1, WP_013581774.1, WP_013579444.1, WP_013581153.1, WP_013579419.1, WP_013581377.1, WP_013579484.1, WP_013579418.1, WP_013578464.1, WP_013580641.1, WP_013579423.1, WP_013581367.1, WP_013581997.1, WP_013579561.1, WP_013579562.1